L-histidine degradation into L-glutamate in Thermovirga lienii DSM 17291

Class: Amino-acid degradation. Proteins placed by automatic annotation (unreviewed entries).

Sub-pathway: N-formimidoyl-L-glutamate from L-histidine
Step 1 of 3: histidine ammonia-lyase (EC 4.3.1.3). Genes: hutH (Tlie_1023, G7VA56)
  L-histidine = trans-urocanate + NH4(+) [RHEA:21232]
Step 2 of 3: urocanate hydratase (EC 4.2.1.49). Genes: Tlie_0370 (G7V773)
  4-imidazolone-5-propanoate = trans-urocanate + H2O [RHEA:13101]
Step 3 of 3: imidazolonepropionase (EC 3.5.2.7). Genes: hutI (Tlie_0372, G7V775)
  4-imidazolone-5-propanoate + H2O = N-formimidoyl-L-glutamate [RHEA:23660]

Not placed at a step:
Other members. Genes: Tlie_0373 (G7V776)
